Protein biosynthesis > organelle machinery > plastidial ribosome > large ribosomal subunit proteome > component psRPL18
Tarenaya hassleriana, MapMan bin assignment (PLAZA 5.0)

Identifier: 17.7.2.1.16
Parent bin: Protein biosynthesis > organelle machinery > plastidial ribosome > large ribosomal subunit proteome

Genes assigned to this bin (1):
- THA.LOC104821817
